Organism: Staphylococcus intermedius NCTC 11048. Proteins placed by automatic annotation (unreviewed entries).

Sub-pathway: IMP from 5-formamido-1-(5-phospho-D-ribosyl)imidazole-4-carboxamide
Step 1 of 1: IMP cyclohydrolase (EC 3.5.4.10); phosphoribosylaminoimidazolecarboxamide formyltransferase (EC 2.1.2.3). Genes: purH (NCTC11048_02256, A0A380G7R4)
  IMP + H2O = 5-formamido-1-(5-phospho-D-ribosyl)imidazole-4-carboxamide [RHEA:18445]
  (6R)-10-formyltetrahydrofolate + 5-amino-1-(5-phospho-beta-D-ribosyl)imidazole-4-carboxamide = 5-formamido-1-(5-phospho-D-ribosyl)imidazole-4-carboxamide + (6S)-5,6,7,8-tetrahydrofolate [RHEA:22192]

Sub-pathway: N(1)-(5-phospho-D-ribosyl)glycinamide from 5-phospho-alpha-D-ribose 1-diphosphate
Step 1 of 2: amidophosphoribosyltransferase (EC 2.4.2.14). Genes: purF (NCTC11048_02259, A0A380G9K3)
  5-phospho-beta-D-ribosylamine + L-glutamate + diphosphate = 5-phospho-alpha-D-ribose 1-diphosphate + L-glutamine + H2O [RHEA:14905]
Step 2 of 2: phosphoribosylamine--glycine ligase (EC 6.3.4.13). Genes: purD (NCTC11048_02255, A0A380GA57)
  5-phospho-beta-D-ribosylamine + glycine + ATP = N(1)-(5-phospho-beta-D-ribosyl)glycinamide + ADP + phosphate + H(+) [RHEA:17453]

Sub-pathway: N(2)-formyl-N(1)-(5-phospho-D-ribosyl)glycinamide from N(1)-(5-phospho-D-ribosyl)glycinamide (10-formyl THF route)
Step 1 of 1: phosphoribosylglycinamide formyltransferase 1 (EC 2.1.2.2). Genes: purN (NCTC11048_02257, A0A380G7X3)
  N(1)-(5-phospho-beta-D-ribosyl)glycinamide + (6R)-10-formyltetrahydrofolate = N(2)-formyl-N(1)-(5-phospho-beta-D-ribosyl)glycinamide + (6S)-5,6,7,8-tetrahydrofolate + H(+) [RHEA:15053]

Sub-pathway: 5-amino-1-(5-phospho-D-ribosyl)imidazole from N(2)-formyl-N(1)-(5-phospho-D-ribosyl)glycinamide
Step 1 of 2: phosphoribosylformylglycinamidine synthase (EC 6.3.5.3). Genes: yexA (NCTC11048_02262, A0A380GA17), purL (NCTC11048_02260, A0A380GAA5)
  N(2)-formyl-N(1)-(5-phospho-beta-D-ribosyl)glycinamide + L-glutamine + ATP + H2O = 2-formamido-N(1)-(5-O-phospho-beta-D-ribosyl)acetamidine + L-glutamate + ADP + phosphate + H(+) [RHEA:17129]
Step 1 of 2: phosphoribosylformylglycinamidine synthase (EC 6.3.5.3); glutaminase (EC 3.5.1.2). Genes: purQ (NCTC11048_02261, A0A380G7R6)
  N(2)-formyl-N(1)-(5-phospho-beta-D-ribosyl)glycinamide + L-glutamine + ATP + H2O = 2-formamido-N(1)-(5-O-phospho-beta-D-ribosyl)acetamidine + L-glutamate + ADP + phosphate + H(+) [RHEA:17129]
  L-glutamine + H2O = L-glutamate + NH4(+) [RHEA:15889]
Step 2 of 2: phosphoribosylformylglycinamidine cyclo-ligase (EC 6.3.3.1). Genes: purM (NCTC11048_02258, A0A380G9S4)
  2-formamido-N(1)-(5-O-phospho-beta-D-ribosyl)acetamidine + ATP = 5-amino-1-(5-phospho-beta-D-ribosyl)imidazole + ADP + phosphate + H(+) [RHEA:23032]

Sub-pathway: 5-amino-1-(5-phospho-D-ribosyl)imidazole-4-carboxylate from 5-amino-1-(5-phospho-D-ribosyl)imidazole (N5-CAIR route)
Step 1 of 2: 5-(carboxyamino)imidazole ribonucleotide synthase (EC 6.3.4.18). Genes: purK (NCTC11048_02264, A0A380G8W0)
  5-amino-1-(5-phospho-beta-D-ribosyl)imidazole + hydrogencarbonate + ATP = 5-carboxyamino-1-(5-phospho-D-ribosyl)imidazole + ADP + phosphate + 2 H(+) [RHEA:19317]
Step 2 of 2: 5-(carboxyamino)imidazole ribonucleotide mutase (EC 5.4.99.18). Genes: purE (NCTC11048_02265, A0A380GA71)
  5-carboxyamino-1-(5-phospho-D-ribosyl)imidazole + H(+) = 5-amino-1-(5-phospho-D-ribosyl)imidazole-4-carboxylate [RHEA:13193]

Sub-pathway: 5-amino-1-(5-phospho-D-ribosyl)imidazole-4-carboxamide from 5-amino-1-(5-phospho-D-ribosyl)imidazole-4-carboxylate
Step 1 of 2: phosphoribosylaminoimidazolesuccinocarboxamide synthase (EC 6.3.2.6). Genes: purC (NCTC11048_02263, A0A380GB53)
  5-amino-1-(5-phospho-D-ribosyl)imidazole-4-carboxylate + L-aspartate + ATP = (2S)-2-[5-amino-1-(5-phospho-beta-D-ribosyl)imidazole-4-carboxamido]succinate + ADP + phosphate + 2 H(+) [RHEA:22628]
Step 2 of 2: adenylosuccinate lyase (EC 4.3.2.2). Genes: purB (NCTC11048_01247, A0A380G717)
  N(6)-(1,2-dicarboxyethyl)-AMP = fumarate + AMP [RHEA:16853]
  (2S)-2-[5-amino-1-(5-phospho-beta-D-ribosyl)imidazole-4-carboxamido]succinate = 5-amino-1-(5-phospho-beta-D-ribosyl)imidazole-4-carboxamide + fumarate [RHEA:23920]

Pathway: IMP biosynthesis via de novo pathway (purine metabolism) in Staphylococcus intermedius NCTC 11048.
